Lipid metabolism > phytosterol metabolism > phytosterol C4-demethylation complex > methylsterol monooxygenase component SMO1
Chenopodium quinoa, MapMan bin assignment (MapMan store resource 546)

Identifier: 5.5.2.1
Parent bin: Lipid metabolism > phytosterol metabolism > phytosterol C4-demethylation complex

Genes assigned to this bin (5):
- aur62033541-ra
- aur62017380-ra
- aur62010519-ra
- aur62033540-ra
- aur62043104-ra
